Organism: Humulus lupulus var. lupulus

Inferred computationally, by protein orthology, from the curated rice pathway; names of forms and residue numbers follow that pathway's proteins.

Steps (the source gives no order):

Step 1. trans-zeatin+UDP-D-glucose->trans-zeatin-9-N-glucoside+UDP
trans-zeatin + UDP-Glc => trans-zeatin-9-N-glucoside + UDP
Location: cytosol
Where:
  UDP-Glc = UDP-alpha-D-glucose(2-)
  trans-zeatin-9-N-glucoside = 9-(alpha-D-glucosyl)-trans-zeatin

Step 2. dihydrozeatin+UDP-D-glucose->dihydrozeatin-9-N-glucoside+UDP
dihydrozeatin + UDP-Glc => dihydrozeatin-9-N-glucoside + UDP
Location: cytosol
Where:
  dihydrozeatin-9-N-glucoside = 9-(alpha-D-glucosyl)dihydrozeatin

Step 3. isopentenyladenine+UDP-D-glucose->isopentenyladenine-9-N-glucoside+UDP
isopentenyladenine + UDP-Glc => isopentenyladenine-9-N-glucoside + UDP
Location: cytosol
Catalyst: UDP glucosyltransferase, hexosyltransferase activity (EC 2.4.1)
Where:
  isopentenyladenine = N(6)-dimethylallyladenine
  isopentenyladenine-9-N-glucoside = 9-(alpha-D-glucosyl)-N(6)-isopentenyladenine
  UDP glucosyltransferase = any of Homologues of UDP-glucoronosyl and UDP-glucosyl transferase domain containing protein (LOC_OS07G13660.1), Homologues of UDP-glucoronosyl and UDP-glucosyl transferase (LOC_OS02G11640.1)
  Homologues of UDP-glucoronosyl and UDP-glucosyl transferase domain containing protein (LOC_OS07G13660.1) = any of HUMLU_pri_003651F.g5.t1, HUMLU_pri_003651F.g9.t1, HUMLU_pri_006168F.g9.t1, HUMLU_pri_007391F.g2.t1, HUMLU_pri_003251F.g3.t1, HUMLU_pri_005838F.g18.t1, HUMLU_pri_000331F.g5.t1, HUMLU_pri_009375F.g2.t1, HUMLU_pri_001930F.g7.t1
  Homologues of UDP-glucoronosyl and UDP-glucosyl transferase (LOC_OS02G11640.1) = any of HUMLU_pri_003628F.g11.t1, HUMLU_pri_000181F.g20.t1, HUMLU_pri_002558F.g12.t1, HUMLU_pri_000813F.g15.t1, HUMLU_pri_002853F.g12.t1, HUMLU_pri_007017F.g5.t1, HUMLU_pri_002015F.g35.t1, HUMLU_pri_000226F.g37.t1, HUMLU_pri_000516F.g4.t1, HUMLU_pri_001377F.g8.t1, HUMLU_pri_001478F.g12.t1, HUMLU_pri_001916F.g19.t1, HUMLU_pri_001478F.g11.t1, HUMLU_pri_006656F.g14.t1, HUMLU_pri_009262F.g3.t1, HUMLU_pri_000226F.g57.t1, HUMLU_pri_000904F.g13.t1, HUMLU_pri_000813F.g12.t1, HUMLU_pri_005171F.g9.t1, HUMLU_pri_000226F.g43.t1, HUMLU_pri_004620F.g12.t1, HUMLU_pri_000226F.g14.t1, HUMLU_pri_006950F.g14.t1

Step 4. benzyladenine+UDP-D-glucose->benzyladenine-9-N-glucoside+UDP
benzyladenine + UDP-Glc => benzyladenine-9-N-glucoside + UDP
Location: cytosol
Where:
  benzyladenine = N-benzyladenine
  benzyladenine-9-N-glucoside = N-benzyl-9-(alpha-D-glucosyl)adenine

Step 5. kinetin+UDP-D-glucose->kinetin-9-N-glucoside+UDP
kinetin + UDP-Glc => kinetin-9-N-glucoside + UDP
Location: cytosol
Where:
  kinetin-9-N-glucoside = 9-(alpha-D-glucosyl)kinetin

Step 6. cis-zeatin+UDP-D-glucose->cis-zeatin-9-N-glucoside+UDP
cis-zeatin + UDP-Glc => cis-zeatin-9-N-glucoside + UDP
Location: cytosol
Where:
  cis-zeatin-9-N-glucoside = 9-(alpha-D-glucosyl)-cis-zeatin

Members (32): HUMLU_pri_000181F.g20.t1, HUMLU_pri_000226F.g14.t1, HUMLU_pri_000226F.g37.t1, HUMLU_pri_000226F.g43.t1, HUMLU_pri_000226F.g57.t1, HUMLU_pri_000331F.g5.t1, HUMLU_pri_000516F.g4.t1, HUMLU_pri_000813F.g12.t1, HUMLU_pri_000813F.g15.t1, HUMLU_pri_000904F.g13.t1, HUMLU_pri_001377F.g8.t1, HUMLU_pri_001478F.g11.t1, HUMLU_pri_001478F.g12.t1, HUMLU_pri_001916F.g19.t1, HUMLU_pri_001930F.g7.t1, HUMLU_pri_002015F.g35.t1, HUMLU_pri_002558F.g12.t1, HUMLU_pri_002853F.g12.t1, HUMLU_pri_003251F.g3.t1, HUMLU_pri_003628F.g11.t1, HUMLU_pri_003651F.g5.t1, HUMLU_pri_003651F.g9.t1, HUMLU_pri_004620F.g12.t1, HUMLU_pri_005171F.g9.t1, HUMLU_pri_005838F.g18.t1, HUMLU_pri_006168F.g9.t1, HUMLU_pri_006656F.g14.t1, HUMLU_pri_006950F.g14.t1, HUMLU_pri_007017F.g5.t1, HUMLU_pri_007391F.g2.t1, HUMLU_pri_009262F.g3.t1, HUMLU_pri_009375F.g2.t1

These steps make up the pathway: Cytokinins 9-N-glucoside biosynthesis
Plant Reactome R-HLP-1119375; GO: cytokinin biosynthetic process (GO:0009691)

Part of: Hormone signaling, transport, and metabolism